# RNA processing > organelle machinery > pre-RNA splicing > mitochondrial RNA splicing > maturase (MatR)

Organism: Manihot esculenta
Source: MapMan bin assignment (MapMan store resource 540)

Genes assigned to this bin (1):
- yp_009709937.1

Identifier: 16.6.1.2.1
Parent bin: RNA processing > organelle machinery > pre-RNA splicing > mitochondrial RNA splicing
